EMBL GEMs Alcanivorax borkumensis SK2: Histidine metabolism
Organism: Alcanivorax borkumensis SK2
10 reactions and 11 genes.
The model file names no subsystems; reactions are grouped by the subsystem or pathway that their identifiers have in BiGG, VMH, KEGG or MetaCyc, so a group may be only a fragment of its pathway.

1. Phosphoribosylpyrophosphate synthetase (PRPPS), EC 2.7.6.1
   ATP + Alpha-D-Ribose 5-phosphate ⇌ AMP + H+ + 5-Phospho-alpha-D-ribose 1-diphosphate  (cytosol)
   Genes: WP_011587804.1

2. ATP phosphoribosyltransferase (ATPPRT), EC 2.4.2.17
   ATP + 5-Phospho-alpha-D-ribose 1-diphosphate → Diphosphate + 1-(5-Phosphoribosyl)-ATP  (cytosol)
   Genes: WP_011587847.1

3. Phosphoribosyl-ATP pyrophosphatase (PRATPP), EC 3.6.1.31
   H2O + 1-(5-Phosphoribosyl)-ATP → H+ + Diphosphate + 1-(5-Phosphoribosyl)-AMP  (cytosol)
   Genes: WP_011589524.1

4. Phosphoribosyl-AMP cyclohydrolase (PRAMPC), EC 3.5.4.19
   H2O + 1-(5-Phosphoribosyl)-AMP → 1-(5-Phosphoribosyl)-5-[(5-phosphoribosylamino)methylideneamino]imidazole-4-carboxamide  (cytosol)
   Genes: WP_011589412.1

5. 1-(5-phosphoribosyl)-5-[(5-phosphoribosylamino)methylideneamino)imidazole-4-carboxamide isomerase (PRMICI), EC 5.3.1.16
   1-(5-Phosphoribosyl)-5-[(5-phosphoribosylamino)methylideneamino]imidazole-4-carboxamide ⇌ 5-[(5-phospho-1-deoxyribulos-1-ylamino)methylideneamino]-1-(5-phosphoribosyl)imidazole-4-carboxamide  (cytosol)
   Genes: WP_035459508.1

6. Imidazole-glycerol-3-phosphate synthase (IG3PS), EC 4.1.3.-
   L-Glutamine + 5-[(5-phospho-1-deoxyribulos-1-ylamino)methylideneamino]-1-(5-phosphoribosyl)imidazole-4-carboxamide → 5-Amino-1-(5-Phospho-D-ribosyl)imidazole-4-carboxamide + D-erythro-1-(Imidazol-4-yl)glycerol 3-phosphate + L-Glutamate + H+  (cytosol)
   Genes: WP_011589553.1 and WP_011589555.1

7. Imidazoleglycerol-phosphate dehydratase (IGPDH), EC 4.2.1.19
   D-erythro-1-(Imidazol-4-yl)glycerol 3-phosphate → H2O + 3-(Imidazol-4-yl)-2-oxopropyl phosphate  (cytosol)
   Genes: WP_011589556.1

8. Histidinol-phosphate transaminase (HSTPT), EC 2.6.1.9
   L-Glutamate + 3-(Imidazol-4-yl)-2-oxopropyl phosphate → 2-Oxoglutarate + L-Histidinol phosphate  (cytosol)
   Genes: WP_011587849.1

9. Histidinol-phosphatase (HISTP), EC 3.1.3.15
   H2O + L-Histidinol phosphate → L-Histidinol + Phosphate  (cytosol)
   Genes: WP_011587305.1

10. Histidinol dehydrogenase (HISTD), EC 1.1.1.23
   H2O + L-Histidinol + 2 NAD+ → 3 H+ + L-Histidine + 2 NADH  (cytosol)
   Genes: WP_011587848.1